Proteasome - Actinoalloteichus fjordicus
KEGG pathway acad03050
Organism: Actinoalloteichus fjordicus (Prokaryotes > Bacteria > Actinomycetota > Actinoalloteichus)
The steps and any description are KEGG's general ones. This genome's genes are matched to them by orthology.
Class: Genetic Information Processing > Folding, sorting and degradation

## Genes
* UA74_12855: proteasome ATPase [K13527]
* UA74_12890: proteasome, alpha subunit [K03432; EC 3.4.25.1]
* UA74_12885: proteasome, beta subunit [K03433; EC 3.4.25.1]
* UA74_18655: proteasome, beta subunit [K03433; EC 3.4.25.1]
